(R)-pantothenate biosynthesis in Reinekea forsetii

Class: Cofactor biosynthesis. Proteins placed by automatic annotation (unreviewed entries).

Sub-pathway: (R)-pantoate from 3-methyl-2-oxobutanoate
Step 1 of 2: 3-methyl-2-oxobutanoate hydroxymethyltransferase (EC 2.1.2.11). Genes: panB (REIFOR_02603, A0A2K8KSM7)
  (6R)-5,10-methylene-5,6,7,8-tetrahydrofolate + 3-methyl-2-oxobutanoate + H2O = 2-dehydropantoate + (6S)-5,6,7,8-tetrahydrofolate [RHEA:11824]
Step 2 of 2: 2-dehydropantoate 2-reductase (EC 1.1.1.169). Genes: REIFOR_01937 (A0A2K8KUU0)
  (R)-pantoate + NADP(+) = 2-dehydropantoate + NADPH + H(+) [RHEA:16233]

Sub-pathway: beta-alanine from L-aspartate
Step 1 of 1: aspartate 1-decarboxylase (EC 4.1.1.11). Genes: panD (REIFOR_02605, A0A2K8KUG5)
  L-aspartate + H(+) = beta-alanine + CO2 [RHEA:19497]

Sub-pathway: (R)-pantothenate from (R)-pantoate and beta-alanine
Step 1 of 1: pantoate--beta-alanine ligase (AMP-forming) (EC 6.3.2.1). Genes: panC (REIFOR_02604, A0A2K8KSM6)
  (R)-pantoate + beta-alanine + ATP = (R)-pantothenate + AMP + diphosphate + H(+) [RHEA:10912]
